Phosphatidylethanolamine biosynthesis in Tsukamurella conjunctivitidis

Class: Phospholipid metabolism. Proteins placed by automatic annotation (unreviewed entries).

Sub-pathway: phosphatidylethanolamine from CDP-diacylglycerol
Step 2 of 2: phosphatidylserine decarboxylase (EC 4.1.1.65). Genes: psd (FK530_01490, A0A5C5S7N5)
  a 1,2-diacyl-sn-glycero-3-phospho-L-serine + H(+) = a 1,2-diacyl-sn-glycero-3-phosphoethanolamine + CO2 [RHEA:20828]
